Photosystem I in Sorghum bicolor

Organism: Sorghum bicolor. PlantSEED functional roles with their genes and reactions; genes were assigned by protein similarity to curated Arabidopsis enzymes.

Photosystem I subunit Ia PsaA
  genes: Sobic.008G120266
  hn + Oxidized-ferredoxins + Plastocyanin-Reduced <=> Oxidized-Plastocyanins + Reduced-ferredoxins
Photosystem I subunit VII iron-sulfur center PsaC
  genes: Sobic.009G174150
  hn + Oxidized-ferredoxins + Plastocyanin-Reduced <=> Oxidized-Plastocyanins + Reduced-ferredoxins
Photosystem I subunit II PsaD
  genes: Sobic.001G046900
  hn + Oxidized-ferredoxins + Plastocyanin-Reduced <=> Oxidized-Plastocyanins + Reduced-ferredoxins
Photosystem I subunit III precursor, plastocyanin (cyt c553) docking protein PsaF
  genes: Sobic.001G070500
  hn + Oxidized-ferredoxins + Plastocyanin-Reduced <=> Oxidized-Plastocyanins + Reduced-ferredoxins
Photosystem I subunit IV PsaE
  genes: Sobic.002G119500
  hn + Oxidized-ferredoxins + Plastocyanin-Reduced <=> Oxidized-Plastocyanins + Reduced-ferredoxins
Photosystem I PsaG
  genes: Sobic.002G242000
  hn + Oxidized-ferredoxins + Plastocyanin-Reduced <=> Oxidized-Plastocyanins + Reduced-ferredoxins
Photosystem I PsaN
  genes: Sobic.008G063500
  hn + Oxidized-ferredoxins + Plastocyanin-Reduced <=> Oxidized-Plastocyanins + Reduced-ferredoxins
Photosystem I PsaO
  genes: Sobic.006G073500
  hn + Oxidized-ferredoxins + Plastocyanin-Reduced <=> Oxidized-Plastocyanins + Reduced-ferredoxins
Photosystem I PsaP
  genes: Sobic.001G314200
  hn + Oxidized-ferredoxins + Plastocyanin-Reduced <=> Oxidized-Plastocyanins + Reduced-ferredoxins
Photosystem I subunit VI PsaH
  genes: Sobic.009G229700
  hn + Oxidized-ferredoxins + Plastocyanin-Reduced <=> Oxidized-Plastocyanins + Reduced-ferredoxins
Photosystem I subunit X PsaK
  genes: Sobic.002G033900
  hn + Oxidized-ferredoxins + Plastocyanin-Reduced <=> Oxidized-Plastocyanins + Reduced-ferredoxins
Photosystem I subunit XI PsaL
  genes: Sobic.003G052500
  hn + Oxidized-ferredoxins + Plastocyanin-Reduced <=> Oxidized-Plastocyanins + Reduced-ferredoxins

Class: Energy